A KEGG organism pathway
Organism: Epinephelus lanceolatus (giant grouper) (Eukaryotes > Animals > Fishes > other Teleostei)
Genes are placed on KEGG's reference pathway by orthology. The organism may not use every step.

Reaction sequence 1 (genes listed for only part of it)
1) UDP-glucose <=> UDP-glucuronate. UDP-glucose + H2O + 2 NAD+ <=> UDP-glucuronate + 2 NADH + 2 H+ (R00286, EC 1.1.1.22). Catalysed by UDPglucose 6-dehydrogenase: ugdh (117255529).
2) UDP-glucuronate <=> beta-D-Glucuronoside. UDP-glucuronate + ROH <=> UDP + beta-D-Glucuronoside (R01383, EC 2.4.1.17). Catalysed by glucuronosyltransferase: 117247375, 117249239, 117251829, 117251992, 117252422, 117252423, 117252424, 117252425, 117252719, 117252720, 117253768, 117253776, 117262815, ugt5d1 (117264091), 117267118, 117269264, 117269988, 117271876, ugt5g1 (117272647).
3) beta-D-Glucuronoside => D-Glucuronate. H2O + beta-D-Glucuronoside <=> D-Glucuronate + Alcohol (R01478, EC 3.2.1.31). Catalysed by beta-glucuronidase: gusb (117246523); klotho: kl (117247030).
4) D-Glucuronate <=> L-Gulonate. L-Gulonate + NADP+ <=> D-Glucuronate + NADPH + H+ (R01481, EC 1.1.1.2). Catalysed by alcohol dehydrogenase (NADP+): akr1a1a (117252414), akr1a1b (117253486).
5) L-Gulonate <=> 3-Dehydro-L-gulonate. L-Gulonate + NAD+ <=> 3-Dehydro-L-gulonate + NADH + H+ (R02640, EC 1.1.1.45). Catalysed by L-gulonate 3-dehydrogenase: cryl1 (117248914).
6) 3-Dehydro-L-gulonate <=> L-Xylulose. Reaction R01905. No gene is listed for this step.
7) L-Xylulose <=> Xylitol. Xylitol + NADP+ <=> L-Xylulose + NADPH + H+ (R01904, EC 1.1.1.10). Catalysed by L-xylulose reductase: dcxr (117246955).
8) Xylitol <=> D-Xylulose. Xylitol + NAD+ <=> D-Xylulose + NADH + H+ (R01896, EC 1.1.1.14). Catalysed by L-iditol 2-dehydrogenase: sord (117271863).
9) D-Xylulose <=> D-Xylulose 5-phosphate. ATP + D-Xylulose <=> ADP + D-Xylulose 5-phosphate (R01639, EC 2.7.1.17). Catalysed by xylulokinase: xylb (117264910).

Further reactions
- D-Glucose 1-phosphate => UDP-glucose. UTP + D-Glucose 1-phosphate <=> Diphosphate + UDP-glucose (R00289, EC 2.7.7.9). Catalysed by UTP--glucose-1-phosphate uridylyltransferase: ugp2b (117248726), 117255460.
- D-Glucuronate <=> D-Glucuronate 1-phosphate. ATP + D-Glucuronate <=> ADP + D-Glucuronate 1-phosphate (R01476, EC 2.7.1.43). Catalysed by glucuronokinase: gkup (117259393).
- Xylitol <=> D-Xylose. Xylitol + NADP+ <=> D-Xylose + NADPH + H+ (R01431, EC 1.1.1.21). Catalysed by aldehyde reductase: 117248943.
- D-Xylose => D-Xylonolactone. D-Xylose + NADP+ <=> D-Xylonolactone + NADPH + H+ (R01430, EC 1.1.1.179). Catalysed by dihydrodiol dehydrogenase / D-xylose 1-dehydrogenase (NADP): dhdh.2 (117251231), 117257557.
- D-Xylose <=> D-Xylulose (R01432, EC 5.3.1.5). Catalysed by xylose isomerase: 117265424.
- D-Ribulose 5-phosphate <=> D-Xylulose 5-phosphate (R01529, EC 5.1.3.1). Catalysed by ribulose-phosphate 3-epimerase: rpe (117249352).
- D-Ribulose <=> D-Ribulose 5-phosphate. ATP + D-Ribulose <=> ADP + D-Ribulose 5-phosphate (R01526, EC 2.7.1.47). Catalysed by D-ribulokinase: fggy (117271896).
- L-Arabitol <=> L-Arabinose. L-Arabitol + NAD+ <=> L-Arabinose + NADH + H+ (R01758, EC 1.1.1.21). Catalysed by aldehyde reductase: 117248943.
- L-Arabitol <=> L-Arabinose. L-Arabitol + NADP+ <=> L-Arabinose + NADPH + H+ (R01759, EC 1.1.1.21). Catalysed by aldehyde reductase: 117248943.
- D-Ribitol 5-phosphate <=> CDP-ribitol. CTP + D-Ribitol 5-phosphate <=> Diphosphate + CDP-ribitol (R02921, EC 2.7.7.40). Catalysed by D-ribitol-5-phosphate cytidylyltransferase: crppa (117265933).

The pathway described above: Pentose and glucuronate interconversions - Epinephelus lanceolatus (giant grouper)
KEGG pathway ely00040
Class: Metabolism > Carbohydrate metabolism

Modules complete in this genome
- Glucuronate pathway (uronate pathway) (M00014)
